16S rRNA modification in Stackebrandtia nassauensis DSM 44728

Genome GCF_000024545.1 (Actinomycetota); 10 of 16 orthologous groups present.

- RsmA, 16S rRNA A1518 and A1519 N6-dimethyltransferase RsmA/KsgA/DIM1 (COG0030; EC 2.1.1.182): SNAS_RS04980 (WP_013016289.1, 281 aa), SNAS_RS12785 (WP_013017846.1, 278 aa)
- RsmB, 16S rRNA C967 or C1407 C5-methylase, RsmB/RsmF family (COG0144; EC 2.1.1.176): SNAS_RS12685 (WP_013017827.1, 532 aa)
- RsmC, 16S rRNA G1207 or 23S rRNA G1835 methylase RsmC/RlmG (COG2813; EC 2.1.1.172;EC 2.1.1.174): SNAS_RS06030 (WP_013016502.1, 200 aa)
- RsmD, 16S rRNA G966 N2-methylase RsmD (COG0742; EC 2.1.1.171): SNAS_RS10440 (WP_013017382.1, 188 aa)
- RsmG, 16S rRNA G527 N7-methylase RsmG (COG0357; EC 2.1.1.170): SNAS_RS32095 (WP_013021668.1, 213 aa)
- RmsH, 16S rRNA C1402 N4-methylase RsmH (COG0275; EC 2.1.1.199): SNAS_RS13110 (WP_144300482.1, 335 aa)
- RsmI, 16S rRNA C1402 (ribose-2'-O) methylase RsmI (COG0313; EC 2.1.1.198): SNAS_RS25385 (WP_013020339.1, 288 aa)
- RimM, 16S rRNA maturation factor RimM (COG0806): SNAS_RS10765 (WP_013017446.1, 169 aa)
- RsuA, 16S rRNA U516 or 23S rRNA U2605 pseudouridylate synthase RsuA (COG1187; EC 5.4.99.19): SNAS_RS21825 (WP_013019641.1, 244 aa)
- YbeY, 16S rRNA maturation RNase YbeY (COG0319): SNAS_RS22860 (WP_013019840.1, 156 aa)
Not found in this genome: RsmE (COG1385), IMP4 (COG2136), Nop10 (COG2260), Tsr3 (COG2042), GAR1 (COG3277), RlmE (COG0293)
